Enzyme classification > EC_2 transferases > EC_2.8 transferase transferring sulfur-containing group
Cucumis sativus L., MapMan bin assignment (PLAZA 5.0)

Identifier: 50.2.8
Parent bin: Enzyme classification > EC_2 transferases

Genes assigned to this bin (1):
- CsaV3_5G029160
